Amino acid metabolism > degradation > threonine > threonine dehydratase
Hordeum vulgare, MapMan bin assignment (PLAZA 5.0)

Identifier: 4.2.5.2
Parent bin: Amino acid metabolism > degradation > threonine

Genes assigned to this bin (1):
- Horvu_MOREX_4H01G048100
